Organism: Vibrio cincinnatiensis DSM 19608. Proteins placed by automatic annotation (unreviewed entries).

Member: molybdopterin synthase (EC 2.8.1.12). Genes: SAMN02745782_00567 (A0A1T4LAE0)
  2 [molybdopterin-synthase sulfur-carrier protein]-C-terminal-Gly-aminoethanethioate + cyclic pyranopterin phosphate + H2O = molybdopterin + 2 [molybdopterin-synthase sulfur-carrier protein]-C-terminal Gly-Gly + 2 H(+) [RHEA:26333]
Member: molybdopterin molybdotransferase (EC 2.10.1.1). Genes: SAMN02745782_00600 (A0A1T4LIM4), SAMN02745782_02688 (A0A1T4RKG5)
  adenylyl-molybdopterin + molybdate = Mo-molybdopterin + AMP + H(+) [RHEA:35047]
Member: GTP 3',8-cyclase (EC 4.1.99.22). Genes: moaA (SAMN02745782_00571, A0A1T4LA83)
  GTP + AH2 + S-adenosyl-L-methionine = (8S)-3',8-cyclo-7,8-dihydroguanosine 5'-triphosphate + 5'-deoxyadenosine + L-methionine + A + H(+) [RHEA:49576]
Member: cyclic pyranopterin monophosphate synthase (EC 4.6.1.17). Genes: moaC (SAMN02745782_00569, A0A1T4LAK2)
  (8S)-3',8-cyclo-7,8-dihydroguanosine 5'-triphosphate = cyclic pyranopterin phosphate + diphosphate [RHEA:49580]
Other members. Genes: SAMN02745782_00568 (A0A1T4LAB4), SAMN02745782_00570 (A0A1T4LAP8)

Pathway: molybdopterin biosynthesis (cofactor biosynthesis) in Vibrio cincinnatiensis DSM 19608.
